Regulon: Ciclev10005649m.g targets
Species: Citrus clementina
Database: PlantRegMap
Method: promoter scan with the factor's binding motif, no further support

Genes with the motif in their promoter (332):
Ciclev10000404m.g, Ciclev10000688m.g, Ciclev10001030m.g, Ciclev10001048m.g, Ciclev10001108m.g, Ciclev10001120m.g, Ciclev10001131m.g, Ciclev10001219m.g, Ciclev10001264m.g, Ciclev10001412m.g, Ciclev10001414m.g, Ciclev10001440m.g, Ciclev10001563m.g, Ciclev10001629m.g, Ciclev10001840m.g, Ciclev10001993m.g, Ciclev10001996m.g, Ciclev10001998m.g, Ciclev10002007m.g, Ciclev10002177m.g, Ciclev10002344m.g, Ciclev10002649m.g, Ciclev10002752m.g, Ciclev10002776m.g, Ciclev10002895m.g,
Ciclev10002979m.g, Ciclev10003055m.g, Ciclev10003063m.g, Ciclev10003202m.g, Ciclev10003259m.g, Ciclev10003280m.g, Ciclev10003408m.g, Ciclev10003438m.g, Ciclev10003457m.g, Ciclev10003612m.g, Ciclev10003622m.g, Ciclev10003722m.g, Ciclev10003772m.g, Ciclev10003879m.g, Ciclev10003906m.g, Ciclev10003912m.g, Ciclev10003939m.g, Ciclev10004121m.g, Ciclev10004157m.g, Ciclev10004174m.g, Ciclev10004383m.g, Ciclev10004456m.g, Ciclev10004515m.g, Ciclev10004614m.g, Ciclev10004697m.g,
Ciclev10004786m.g, Ciclev10005195m.g, Ciclev10005485m.g, Ciclev10005541m.g, Ciclev10005557m.g, Ciclev10005598m.g, Ciclev10005743m.g, Ciclev10005884m.g, Ciclev10005917m.g, Ciclev10005971m.g, Ciclev10005984m.g, Ciclev10006067m.g, Ciclev10006106m.g, Ciclev10006135m.g, Ciclev10006418m.g, Ciclev10006429m.g, Ciclev10006495m.g, Ciclev10006555m.g, Ciclev10006705m.g, Ciclev10006732m.g, Ciclev10006755m.g, Ciclev10006936m.g, Ciclev10007037m.g, Ciclev10007038m.g, Ciclev10007066m.g,
Ciclev10007097m.g, Ciclev10007142m.g, Ciclev10007338m.g, Ciclev10007583m.g, Ciclev10007657m.g, Ciclev10007706m.g, Ciclev10007859m.g, Ciclev10008034m.g, Ciclev10008197m.g, Ciclev10008617m.g, Ciclev10008742m.g, Ciclev10008855m.g, Ciclev10008907m.g, Ciclev10008946m.g, Ciclev10009072m.g, Ciclev10009281m.g, Ciclev10009804m.g, Ciclev10009810m.g, Ciclev10009812m.g, Ciclev10009911m.g, Ciclev10009912m.g, Ciclev10009975m.g, Ciclev10010049m.g, Ciclev10010083m.g, Ciclev10010164m.g,
Ciclev10010225m.g, Ciclev10010282m.g, Ciclev10010330m.g, Ciclev10010501m.g, Ciclev10010601m.g, Ciclev10010676m.g, Ciclev10010769m.g, Ciclev10010843m.g, Ciclev10011057m.g, Ciclev10011342m.g, Ciclev10011377m.g, Ciclev10011410m.g, Ciclev10011546m.g, Ciclev10011623m.g, Ciclev10011633m.g, Ciclev10011643m.g, Ciclev10011657m.g, Ciclev10011875m.g, Ciclev10012043m.g, Ciclev10012049m.g, Ciclev10012109m.g, Ciclev10012223m.g, Ciclev10012224m.g, Ciclev10012260m.g, Ciclev10012619m.g,
Ciclev10012634m.g, Ciclev10012815m.g, Ciclev10012868m.g, Ciclev10012953m.g, Ciclev10013019m.g, Ciclev10013026m.g, Ciclev10013185m.g, Ciclev10013218m.g, Ciclev10013405m.g, Ciclev10013547m.g, Ciclev10013579m.g, Ciclev10013710m.g, Ciclev10013790m.g, Ciclev10013795m.g, Ciclev10013901m.g, Ciclev10013946m.g, Ciclev10013989m.g, Ciclev10014144m.g, Ciclev10014153m.g, Ciclev10014316m.g, Ciclev10014390m.g, Ciclev10014523m.g, Ciclev10014640m.g, Ciclev10014652m.g, Ciclev10014753m.g,
Ciclev10014811m.g, Ciclev10014829m.g, Ciclev10014888m.g, Ciclev10014974m.g, Ciclev10015023m.g, Ciclev10015063m.g, Ciclev10015093m.g, Ciclev10015255m.g, Ciclev10015386m.g, Ciclev10015398m.g, Ciclev10015488m.g, Ciclev10015566m.g, Ciclev10015618m.g, Ciclev10015622m.g, Ciclev10015642m.g, Ciclev10015764m.g, Ciclev10015851m.g, Ciclev10015934m.g, Ciclev10016008m.g, Ciclev10016102m.g, Ciclev10016256m.g, Ciclev10016592m.g, Ciclev10016724m.g, Ciclev10016727m.g, Ciclev10016919m.g,
Ciclev10016980m.g, Ciclev10017190m.g, Ciclev10017334m.g, Ciclev10017401m.g, Ciclev10017517m.g, Ciclev10017571m.g, Ciclev10017732m.g, Ciclev10017773m.g, Ciclev10017951m.g, Ciclev10018111m.g, Ciclev10018160m.g, Ciclev10018172m.g, Ciclev10018200m.g, Ciclev10018272m.g, Ciclev10018458m.g, Ciclev10018528m.g, Ciclev10018596m.g, Ciclev10018697m.g, Ciclev10018929m.g, Ciclev10019095m.g, Ciclev10019222m.g, Ciclev10019303m.g, Ciclev10019323m.g, Ciclev10019462m.g, Ciclev10019589m.g,
Ciclev10020010m.g, Ciclev10020067m.g, Ciclev10020081m.g, Ciclev10020133m.g, Ciclev10020379m.g, Ciclev10020854m.g, Ciclev10021060m.g, Ciclev10021112m.g, Ciclev10021134m.g, Ciclev10021287m.g, Ciclev10021981m.g, Ciclev10021995m.g, Ciclev10022104m.g, Ciclev10022115m.g, Ciclev10022233m.g, Ciclev10022300m.g, Ciclev10022301m.g, Ciclev10022431m.g, Ciclev10022673m.g, Ciclev10022709m.g, Ciclev10022992m.g, Ciclev10023029m.g, Ciclev10023060m.g, Ciclev10023076m.g, Ciclev10023108m.g,
Ciclev10023126m.g, Ciclev10023138m.g, Ciclev10023184m.g, Ciclev10023412m.g, Ciclev10023464m.g, Ciclev10023540m.g, Ciclev10023638m.g, Ciclev10023642m.g, Ciclev10023690m.g, Ciclev10023707m.g, Ciclev10023888m.g, Ciclev10023908m.g, Ciclev10023975m.g, Ciclev10024008m.g, Ciclev10024009m.g, Ciclev10024313m.g, Ciclev10024360m.g, Ciclev10024471m.g, Ciclev10024489m.g, Ciclev10024564m.g, Ciclev10024593m.g, Ciclev10024650m.g, Ciclev10024664m.g, Ciclev10024725m.g, Ciclev10024849m.g,
Ciclev10024883m.g, Ciclev10025009m.g, Ciclev10025334m.g, Ciclev10025584m.g, Ciclev10025931m.g, Ciclev10025933m.g, Ciclev10025974m.g, Ciclev10026207m.g, Ciclev10026362m.g, Ciclev10026594m.g, Ciclev10026643m.g, Ciclev10026844m.g, Ciclev10026881m.g, Ciclev10026959m.g, Ciclev10027026m.g, Ciclev10027049m.g, Ciclev10027274m.g, Ciclev10027279m.g, Ciclev10027529m.g, Ciclev10027548m.g, Ciclev10027558m.g, Ciclev10027981m.g, Ciclev10028081m.g, Ciclev10028085m.g, Ciclev10028121m.g,
Ciclev10028169m.g, Ciclev10028177m.g, Ciclev10028267m.g, Ciclev10028419m.g, Ciclev10028531m.g, Ciclev10028755m.g, Ciclev10028857m.g, Ciclev10028881m.g, Ciclev10029198m.g, Ciclev10029365m.g, Ciclev10029369m.g, Ciclev10029464m.g, Ciclev10029594m.g, Ciclev10029601m.g, Ciclev10029673m.g, Ciclev10029697m.g, Ciclev10029872m.g, Ciclev10029973m.g, Ciclev10029979m.g, Ciclev10030040m.g, Ciclev10030201m.g, Ciclev10030327m.g, Ciclev10030385m.g, Ciclev10030550m.g, Ciclev10030569m.g,
Ciclev10030682m.g, Ciclev10030744m.g, Ciclev10030875m.g, Ciclev10030911m.g, Ciclev10030928m.g, Ciclev10031016m.g, Ciclev10031058m.g, Ciclev10031088m.g, Ciclev10031165m.g, Ciclev10031311m.g, Ciclev10031371m.g, Ciclev10031575m.g, Ciclev10031578m.g, Ciclev10031774m.g, Ciclev10031806m.g, Ciclev10031893m.g, Ciclev10032128m.g, Ciclev10032341m.g, Ciclev10032636m.g, Ciclev10032648m.g, Ciclev10032703m.g, Ciclev10032788m.g, Ciclev10032918m.g, Ciclev10033145m.g, Ciclev10033212m.g,
Ciclev10033351m.g, Ciclev10033512m.g, Ciclev10033622m.g, Ciclev10033717m.g, Ciclev10033731m.g, Ciclev10033812m.g, Ciclev10033987m.g
